One subsystem of EMBL GEMs Paenisporosarcina quisquiliarum SK 55, a genome-scale metabolic model of Paenisporosarcina quisquiliarum SK 55: 9 reactions and 17 genes.
The model file names no subsystems; reactions are grouped by the subsystem or pathway that their identifiers have in BiGG, VMH, KEGG or MetaCyc, so a group may be only a fragment of its pathway.

reaction | equation | compartment | EC | gene rule | PMID
Glycerate kinase | ATP + (R)-Glycerate => D-Glycerate 2-phosphate + ADP + H+ | cytosol | 2.7.1.31 | WP_090565228.1 | -
Phosphoglycerate dehydrogenase | 3-Phospho-D-glycerate + Nicotinamide adenine dinucleotide => 3-Phosphohydroxypyruvate + H+ + Nicotinamide adenine dinucleotide - reduced | cytosol | 1.1.1.95 | WP_090565432.1 or WP_090568344.1 or WP_090568622.1 | -
Phosphoserine transaminase | 3-Phosphohydroxypyruvate + L-Glutamate => 2-Oxoglutarate + O-Phospho-L-serine | cytosol | 2.6.1.52 | WP_090566434.1 or WP_090569337.1 | -
Phosphoserine phosphatase (L-serine) | H2O + O-Phospho-L-serine => Phosphate + L-Serine | cytosol | 3.1.3.3 | WP_090561622.1 or WP_090566518.1 | -
Glycine hydroxymethyltransferase, reversible | L-Serine + 5,6,7,8-Tetrahydrofolate <=> Glycine + H2O + 5,10-Methylenetetrahydrofolate | cytosol | 2.1.2.1 | WP_090565630.1 | -
Glycine C-acetyltransferase | Acetyl-CoA + Glycine <=> L-2-Amino-3-oxobutanoate + Coenzyme A | cytosol | 2.3.1.37 | WP_090564581.1 | -
L-serine deaminase | L-Serine => Ammonium + Pyruvate | cytosol | 4.3.1.19 | WP_090563318.1 or (WP_090562679.1 and WP_090562682.1) | -
D-serine deaminase | D-Serine => Ammonium + Pyruvate | cytosol | 4.3.1.18 | WP_090570643.1 | -
L-threonine dehydrogenase | Nicotinamide adenine dinucleotide + L-Threonine => L-2-Amino-3-oxobutanoate + H+ + Nicotinamide adenine dinucleotide - reduced | cytosol | 1.1.1.103 | WP_090565427.1 or WP_090568845.1 or WP_090570960.1 | -

Subsystem: Glycine and Serine Metabolism